Organism: Drosophila melanogaster. Proteins placed by automatic annotation (unreviewed entries).

Member: tetrahydrofolate synthase (EC 6.3.2.17). Genes: Fpgs1 (CG2543, Q8MRU3)
  (6S)-5,6,7,8-tetrahydrofolyl-(gamma-L-Glu)(n) + L-glutamate + ATP = (6S)-5,6,7,8-tetrahydrofolyl-(gamma-L-Glu)(n+1) + ADP + phosphate + H(+) [RHEA:10580]

Pathway: tetrahydrofolylpolyglutamate biosynthesis (cofactor biosynthesis) in Drosophila melanogaster.
